Energy Metabolism in Methylocystis bryophila S285
Subsystem of EMBL GEMs Methylocystis bryophila S285, a genome-scale metabolic model of Methylocystis bryophila S285. It holds 7 reactions and 8 genes.
The model file names no subsystems; reactions are grouped by the subsystem or pathway that their identifiers have in BiGG, VMH, KEGG or MetaCyc, so a group may be only a fragment of its pathway.

1. Quinon:iron(III) oxidoreductase (FERIRDe)
   2 Fe3+ [extracellular space] + Ubiquinol [cytosol] -> 2 Fe2+ [extracellular space] + 2 H+ [extracellular space] + Ubiquinone [cytosol]

2. NAD:FAD oxidoreductase (NADFADOR)
   FADH2 + 2 NAD+ + Ferredoxin (reduced form 4:2) <-> FAD + 2 NADH + Ferredoxin (oxidized form 4:2)  (cytosol)
   Genes: WP_085771093.1 and WP_085771094.1

3. NADH dehydrogenase (NADHDH)
   3 H+ [cytosol] + NADH [cytosol] + Ubiquinone [cytosol] -> NAD+ [cytosol] + 2 H+ [extracellular space] + Ubiquinol [cytosol]
   Genes: WP_085773024.1

4. Succinate dehydrogenase cytochrome b (SUCD3)
   FADH2 + Ubiquinone -> FAD + Ubiquinol  (cytosol)
   Genes: WP_085770315.1

5. Cytochrome b Cytochrome c electron transfer (CYTBCYTC)
   Ferrocytochrome c C42H53FeN8O6S2 + Ferricytochrome c <-> Ferricytochrome b + Ferrocytochrome C  (cytosol)
   Genes: WP_085772914.1

6. Cytochrome b Menaquinone oxidoreductase (CYTBMQOR2pp)
   Menaquinol 8 [cytosol] + 2 Ferricytochrome b [cytosol] -> Menaquinone 8 [cytosol] + 2 H+ [periplasm] + 2 Ferrocytochrome c C42H53FeN8O6S2 [cytosol]

7. Hydrogenase (menaquinone8: 2 protons) (HYD2)
   2 H+ [cytosol] + H2 [cytosol] + Menaquinone 8 [cytosol] -> Menaquinol 8 [cytosol] + 2 H+ [extracellular space]
   Genes: WP_085771984.1 and WP_085771985.1 and WP_085771986.1

Genes: WP_085772914.1, WP_085771984.1, WP_085771985.1, WP_085771986.1, WP_085771093.1, WP_085771094.1, WP_085773024.1, WP_085770315.1